# RNA biosynthesis > transcriptional regulation > transcriptional repression > transcriptional co-repressor (AFP/NINJA)

Organism: Miscanthus sinensis
Source: MapMan bin assignment (PLAZA 5.0)

Genes assigned to this bin (9):
MisinT292700, Misin01G437700, Misin02G431400, Misin04G321100, Misin17G237300, Misin16G224000, MisinT366300, Misin02G307100, Misin03G299900

Identifier: 15.5.51.3
Parent bin: RNA biosynthesis > transcriptional regulation > transcriptional repression
